Fatty acid biosynthesis - Paenibacillus chitinolyticus
KEGG pathway pchi00061
Organism: Paenibacillus chitinolyticus (Prokaryotes > Bacteria > Bacilli > Paenibacillus)
The steps and any description are KEGG's general ones. This genome's genes are matched to them by orthology.
Class: Metabolism > Lipid metabolism

Fatty acid biosynthesis, elongation (module M00083, complete in this genome):
(1) Acetyl-[acyl-carrier protein] + Malonyl-[acyl-carrier protein] => Acetoacetyl-[acp]. Acetyl-[acyl-carrier protein] + Malonyl-[acyl-carrier protein] <=> Acetoacetyl-[acp] + CO2 + Acyl-carrier protein (R04355, EC 2.3.1.179). Catalysed by 3-oxoacyl-[acyl-carrier-protein] synthase II: PC41400_06620, PC41400_13835, fabF (PC41400_20320), fabF (PC41400_21885).
(2) Acetoacetyl-[acp] <=> (3R)-3-Hydroxybutanoyl-[acyl-carrier protein]. (3R)-3-Hydroxybutanoyl-[acyl-carrier protein] + NADP+ <=> Acetoacetyl-[acp] + NADPH + H+ (R04533, EC 1.1.1.100). Catalysed by 3-oxoacyl-[acyl-carrier protein] reductase: PC41400_01255, PC41400_01385, PC41400_01460, PC41400_06635, PC41400_09525, PC41400_15425, PC41400_15995, PC41400_16095, PC41400_19580, PC41400_21100, PC41400_21895, fabG (PC41400_25545).
(3) (3R)-3-Hydroxybutanoyl-[acyl-carrier protein] <=> But-2-enoyl-[acyl-carrier protein]. (3R)-3-Hydroxybutanoyl-[acyl-carrier protein] <=> But-2-enoyl-[acyl-carrier protein] + H2O (R04428, EC 4.2.1.59). Catalysed by 3-hydroxyacyl-[acyl-carrier-protein] dehydratase: fabZ (PC41400_02560), PC41400_06540, PC41400_06545.
(4) But-2-enoyl-[acyl-carrier protein] <=> Butyryl-[acp]. Butyryl-[acp] + NAD+ <=> But-2-enoyl-[acyl-carrier protein] + NADH + H+ (R04429, EC 1.3.1.9). Catalysed by enoyl-[acyl-carrier protein] reductase I: PC41400_27540. Alternatively: Butyryl-[acp] + NADP+ <=> But-2-enoyl-[acyl-carrier protein] + NADPH + H+ (R04430, EC 1.3.1.10). Catalysed by enoyl-[acyl-carrier protein] reductase I: PC41400_27540.
(5) Butyryl-[acp] + Malonyl-[acyl-carrier protein] => 3-Oxohexanoyl-[acp]. Butyryl-[acp] + Malonyl-[acyl-carrier protein] <=> 3-Oxohexanoyl-[acp] + CO2 + Acyl-carrier protein (R04952, EC 2.3.1.179). Catalysed by 3-oxoacyl-[acyl-carrier-protein] synthase II: PC41400_06620, PC41400_13835, fabF.
(6) 3-Oxohexanoyl-[acp] <=> (3R)-3-Hydroxyhexanoyl-[acyl-carrier protein]. (3R)-3-Hydroxyhexanoyl-[acyl-carrier protein] + NADP+ <=> 3-Oxohexanoyl-[acp] + NADPH + H+ (R04953, EC 1.1.1.100). Catalysed by 3-oxoacyl-[acyl-carrier protein] reductase: PC41400_01255, PC41400_01385, PC41400_01460, PC41400_06635, PC41400_09525, PC41400_15425, PC41400_15995, PC41400_16095, PC41400_19580, PC41400_21100, PC41400_21895, fabG.
(7) (3R)-3-Hydroxyhexanoyl-[acyl-carrier protein] <=> trans-Hex-2-enoyl-[acp]. (3R)-3-Hydroxyhexanoyl-[acyl-carrier protein] <=> trans-Hex-2-enoyl-[acp] + H2O (R04954, EC 4.2.1.59). Catalysed by 3-hydroxyacyl-[acyl-carrier-protein] dehydratase: fabZ, PC41400_06540, PC41400_06545.
(8) trans-Hex-2-enoyl-[acp] <=> Hexanoyl-[acp]. Hexanoyl-[acp] + NAD+ <=> trans-Hex-2-enoyl-[acp] + NADH + H+ (R04955, EC 1.3.1.9). Catalysed by enoyl-[acyl-carrier protein] reductase I: PC41400_27540. Alternatively: Hexanoyl-[acp] + NADP+ <=> trans-Hex-2-enoyl-[acp] + NADPH + H+ (R04956, EC 1.3.1.10). Catalysed by enoyl-[acyl-carrier protein] reductase I: PC41400_27540.
(9) Hexanoyl-[acp] + Malonyl-[acyl-carrier protein] => 3-Oxooctanoyl-[acp]. Hexanoyl-[acp] + Malonyl-[acyl-carrier protein] <=> 3-Oxooctanoyl-[acp] + CO2 + Acyl-carrier protein (R04957, EC 2.3.1.179). Catalysed by 3-oxoacyl-[acyl-carrier-protein] synthase II: PC41400_06620, PC41400_13835, fabF.
(10) 3-Oxooctanoyl-[acp] <=> (3R)-3-Hydroxyoctanoyl-[acyl-carrier protein]. (3R)-3-Hydroxyoctanoyl-[acyl-carrier protein] + NADP+ <=> 3-Oxooctanoyl-[acp] + NADPH + H+ (R04536, EC 1.1.1.100). Catalysed by 3-oxoacyl-[acyl-carrier protein] reductase: PC41400_01255, PC41400_01385, PC41400_01460, PC41400_06635, PC41400_09525, PC41400_15425, PC41400_15995, PC41400_16095, PC41400_19580, PC41400_21100, PC41400_21895, fabG.
(11) (3R)-3-Hydroxyoctanoyl-[acyl-carrier protein] <=> trans-Oct-2-enoyl-[acp]. (3R)-3-Hydroxyoctanoyl-[acyl-carrier protein] <=> trans-Oct-2-enoyl-[acp] + H2O (R04537, EC 4.2.1.59). Catalysed by 3-hydroxyacyl-[acyl-carrier-protein] dehydratase: fabZ, PC41400_06540, PC41400_06545.
(12) trans-Oct-2-enoyl-[acp] <=> Octanoyl-[acp]. Octanoyl-[acp] + NAD+ <=> trans-Oct-2-enoyl-[acp] + NADH + H+ (R04958, EC 1.3.1.9). Catalysed by enoyl-[acyl-carrier protein] reductase I: PC41400_27540. Alternatively: Octanoyl-[acp] + NADP+ <=> trans-Oct-2-enoyl-[acp] + NADPH + H+ (R04959, EC 1.3.1.10). Catalysed by enoyl-[acyl-carrier protein] reductase I: PC41400_27540.
(13) Octanoyl-[acp] + Malonyl-[acyl-carrier protein] => 3-Oxodecanoyl-[acp]. Octanoyl-[acp] + Malonyl-[acyl-carrier protein] <=> 3-Oxodecanoyl-[acp] + CO2 + Acyl-carrier protein (R04960, EC 2.3.1.179). Catalysed by 3-oxoacyl-[acyl-carrier-protein] synthase II: PC41400_06620, PC41400_13835, fabF.
(14) 3-Oxodecanoyl-[acp] <=> (3R)-3-Hydroxydecanoyl-[acyl-carrier protein]. (3R)-3-Hydroxydecanoyl-[acyl-carrier protein] + NADP+ <=> 3-Oxodecanoyl-[acp] + NADPH (R04534, EC 1.1.1.100). Catalysed by 3-oxoacyl-[acyl-carrier protein] reductase: PC41400_01255, PC41400_01385, PC41400_01460, PC41400_06635, PC41400_09525, PC41400_15425, PC41400_15995, PC41400_16095, PC41400_19580, PC41400_21100, PC41400_21895, fabG.
(15) (3R)-3-Hydroxydecanoyl-[acyl-carrier protein] <=> trans-Dec-2-enoyl-[acp]. (3R)-3-Hydroxydecanoyl-[acyl-carrier protein] <=> trans-Dec-2-enoyl-[acp] + H2O (R04535, EC 4.2.1.59). Catalysed by 3-hydroxyacyl-[acyl-carrier-protein] dehydratase: fabZ, PC41400_06540, PC41400_06545.
(16) trans-Dec-2-enoyl-[acp] <=> Decanoyl-[acp]. Decanoyl-[acp] + NAD+ <=> trans-Dec-2-enoyl-[acp] + NADH + H+ (R04961, EC 1.3.1.9). Catalysed by enoyl-[acyl-carrier protein] reductase I: PC41400_27540. Alternatively: Decanoyl-[acp] + NADP+ <=> trans-Dec-2-enoyl-[acp] + NADPH + H+ (R04962, EC 1.3.1.10). Catalysed by enoyl-[acyl-carrier protein] reductase I: PC41400_27540.
(17) Decanoyl-[acp] + Malonyl-[acyl-carrier protein] => 3-Oxododecanoyl-[acp]. Decanoyl-[acp] + Malonyl-[acyl-carrier protein] <=> 3-Oxododecanoyl-[acp] + CO2 + Acyl-carrier protein (R04963, EC 2.3.1.179). Catalysed by 3-oxoacyl-[acyl-carrier-protein] synthase II: PC41400_06620, PC41400_13835, fabF.
(18) 3-Oxododecanoyl-[acp] <=> (3R)-3-Hydroxydodecanoyl-[acyl-carrier protein]. (3R)-3-Hydroxydodecanoyl-[acyl-carrier protein] + NADP+ <=> 3-Oxododecanoyl-[acp] + NADPH + H+ (R04964, EC 1.1.1.100). Catalysed by 3-oxoacyl-[acyl-carrier protein] reductase: PC41400_01255, PC41400_01385, PC41400_01460, PC41400_06635, PC41400_09525, PC41400_15425, PC41400_15995, PC41400_16095, PC41400_19580, PC41400_21100, PC41400_21895, fabG.
(19) (3R)-3-Hydroxydodecanoyl-[acyl-carrier protein] <=> trans-Dodec-2-enoyl-[acp]. (3R)-3-Hydroxydodecanoyl-[acyl-carrier protein] <=> trans-Dodec-2-enoyl-[acp] + H2O (R04965, EC 4.2.1.59). Catalysed by 3-hydroxyacyl-[acyl-carrier-protein] dehydratase: fabZ, PC41400_06540, PC41400_06545.
(20) trans-Dodec-2-enoyl-[acp] <=> Dodecanoyl-[acyl-carrier protein]. Dodecanoyl-[acyl-carrier protein] + NAD+ <=> trans-Dodec-2-enoyl-[acp] + NADH + H+ (R04724, EC 1.3.1.9). Catalysed by enoyl-[acyl-carrier protein] reductase I: PC41400_27540. Alternatively: Dodecanoyl-[acyl-carrier protein] + NADP+ <=> trans-Dodec-2-enoyl-[acp] + NADPH + H+ (R04725, EC 1.3.1.10). Catalysed by enoyl-[acyl-carrier protein] reductase I: PC41400_27540.
(21) Dodecanoyl-[acyl-carrier protein] + Malonyl-[acyl-carrier protein] => 3-Oxotetradecanoyl-[acp]. Dodecanoyl-[acyl-carrier protein] + Malonyl-[acyl-carrier protein] <=> 3-Oxotetradecanoyl-[acp] + CO2 + Acyl-carrier protein (R04726, EC 2.3.1.179). Catalysed by 3-oxoacyl-[acyl-carrier-protein] synthase II: PC41400_06620, PC41400_13835, fabF.
(22) 3-Oxotetradecanoyl-[acp] <=> (3R)-3-Hydroxytetradecanoyl-[acyl-carrier protein]. (3R)-3-Hydroxytetradecanoyl-[acyl-carrier protein] + NADP+ <=> 3-Oxotetradecanoyl-[acp] + NADPH + H+ (R04566, EC 1.1.1.100). Catalysed by 3-oxoacyl-[acyl-carrier protein] reductase: PC41400_01255, PC41400_01385, PC41400_01460, PC41400_06635, PC41400_09525, PC41400_15425, PC41400_15995, PC41400_16095, PC41400_19580, PC41400_21100, PC41400_21895, fabG.
(23) (3R)-3-Hydroxytetradecanoyl-[acyl-carrier protein] <=> trans-Tetradec-2-enoyl-[acp]. (3R)-3-Hydroxytetradecanoyl-[acyl-carrier protein] <=> trans-Tetradec-2-enoyl-[acp] + H2O (R04568, EC 4.2.1.59). Catalysed by 3-hydroxyacyl-[acyl-carrier-protein] dehydratase: fabZ, PC41400_06540, PC41400_06545.
(24) trans-Tetradec-2-enoyl-[acp] <=> Tetradecanoyl-[acp]. Tetradecanoyl-[acp] + NAD+ <=> trans-Tetradec-2-enoyl-[acp] + NADH + H+ (R04966, EC 1.3.1.9). Catalysed by enoyl-[acyl-carrier protein] reductase I: PC41400_27540. Alternatively: Tetradecanoyl-[acp] + NADP+ <=> trans-Tetradec-2-enoyl-[acp] + NADPH + H+ (R04967, EC 1.3.1.10). Catalysed by enoyl-[acyl-carrier protein] reductase I: PC41400_27540.
(25) Tetradecanoyl-[acp] + Malonyl-[acyl-carrier protein] => 3-Oxohexadecanoyl-[acp]. Tetradecanoyl-[acp] + Malonyl-[acyl-carrier protein] <=> 3-Oxohexadecanoyl-[acp] + CO2 + Acyl-carrier protein (R04968, EC 2.3.1.179). Catalysed by 3-oxoacyl-[acyl-carrier-protein] synthase II: PC41400_06620, PC41400_13835, fabF.
(26) 3-Oxohexadecanoyl-[acp] <=> (3R)-3-Hydroxypalmitoyl-[acyl-carrier protein]. (3R)-3-Hydroxypalmitoyl-[acyl-carrier protein] + NADP+ <=> 3-Oxohexadecanoyl-[acp] + NADPH + H+ (R04543, EC 1.1.1.100). Catalysed by 3-oxoacyl-[acyl-carrier protein] reductase: PC41400_01255, PC41400_01385, PC41400_01460, PC41400_06635, PC41400_09525, PC41400_15425, PC41400_15995, PC41400_16095, PC41400_19580, PC41400_21100, PC41400_21895, fabG.
(27) (3R)-3-Hydroxypalmitoyl-[acyl-carrier protein] <=> trans-Hexadec-2-enoyl-[acp]. (3R)-3-Hydroxypalmitoyl-[acyl-carrier protein] <=> trans-Hexadec-2-enoyl-[acp] + H2O (R04544, EC 4.2.1.59). Catalysed by 3-hydroxyacyl-[acyl-carrier-protein] dehydratase: fabZ, PC41400_06540, PC41400_06545.
(28) trans-Hexadec-2-enoyl-[acp] <=> Hexadecanoyl-[acp]. Hexadecanoyl-[acp] + NAD+ <=> trans-Hexadec-2-enoyl-[acp] + NADH + H+ (R04969, EC 1.3.1.9). Catalysed by enoyl-[acyl-carrier protein] reductase I: PC41400_27540. Alternatively: Hexadecanoyl-[acp] + NADP+ <=> trans-Hexadec-2-enoyl-[acp] + NADPH + H+ (R04970, EC 1.3.1.10). Catalysed by enoyl-[acyl-carrier protein] reductase I: PC41400_27540.

Fatty acid biosynthesis, initiation (module M00082, complete in this genome):
(1) Acetyl-CoA <=> Malonyl-CoA. ATP + Acetyl-CoA + HCO3- <=> ADP + Orthophosphate + Malonyl-CoA (R00742, EC 6.4.1.2). Catalysed by acetyl-CoA carboxylase, biotin carboxylase subunit: accC (PC41400_11155); acetyl-CoA carboxylase carboxyl transferase subunit alpha: PC41400_08685; acetyl-CoA carboxylase carboxyl transferase subunit beta: PC41400_08680; acetyl-CoA carboxylase biotin carboxyl carrier protein: accB (PC41400_11150).
(2) Malonyl-CoA => Malonyl-[acyl-carrier protein]. Malonyl-CoA + Acyl-carrier protein <=> CoA + Malonyl-[acyl-carrier protein] (R01626, EC 2.3.1.39). Catalysed by [acyl-carrier-protein] S-malonyltransferase: PC41400_13830, fabD (PC41400_13840), fabD (PC41400_14110), fabD (PC41400_17290), fabD (PC41400_21900).
(3) From the substrate of step 1: Acetyl-CoA => Acetyl-[acyl-carrier protein]. Reaction R01624. No gene is listed for this step.
(4) Acetyl-[acyl-carrier protein] + Malonyl-[acyl-carrier protein] => Acetoacetyl-[acp]. Reaction R04355 (PC41400_06620, PC41400_13835, fabF), as in step 1 of module M00083.
  Alternative to steps 3-4: Acetyl-CoA + Malonyl-[acyl-carrier protein] => Acetoacetyl-[acp]. Acetyl-CoA + Malonyl-[acyl-carrier protein] <=> Acetoacetyl-[acp] + CoA + CO2 (R10707, EC 2.3.1.180). Catalysed by 3-oxoacyl-[acyl-carrier-protein] synthase III: PC41400_20060, PC41400_21905, PC41400_24975.

Further reactions:
  Hexadecanoic acid => Palmitoyl-CoA. ATP + Hexadecanoic acid + CoA <=> AMP + Palmitoyl-CoA + Diphosphate (R01280, EC 6.2.1.3). Catalysed by long-chain-fatty-acid---CoA ligase: PC41400_06585, PC41400_07750, PC41400_20860.
  Acyl-[acyl-carrier protein] + Malonyl-[acyl-carrier protein] => 3-Oxoacyl-[acyl-carrier protein]. Acyl-[acyl-carrier protein] + Malonyl-[acyl-carrier protein] <=> 3-Oxoacyl-[acyl-carrier protein] + CO2 + Acyl-carrier protein (R02768, EC 2.3.1.179). Catalysed by 3-oxoacyl-[acyl-carrier-protein] synthase II: PC41400_06620, PC41400_13835, fabF.
  3-Oxoacyl-[acyl-carrier protein] <=> (3R)-3-Hydroxyacyl-[acyl-carrier protein]. (3R)-3-Hydroxyacyl-[acyl-carrier protein] + NADP+ <=> 3-Oxoacyl-[acyl-carrier protein] + NADPH + H+ (R02767, EC 1.1.1.100). Catalysed by 3-oxoacyl-[acyl-carrier protein] reductase: PC41400_01255, PC41400_01385, PC41400_01460, PC41400_06635, PC41400_09525, PC41400_15425, PC41400_15995, PC41400_16095, PC41400_19580, PC41400_21100, PC41400_21895, fabG.
  (3R)-3-Hydroxyacyl-[acyl-carrier protein] <=> trans-2,3-Dehydroacyl-[acyl-carrier protein]. (3R)-3-Hydroxyacyl-[acyl-carrier protein] <=> trans-2,3-Dehydroacyl-[acyl-carrier protein] + H2O (R10208, EC 4.2.1.59). Catalysed by 3-hydroxyacyl-[acyl-carrier-protein] dehydratase: fabZ, PC41400_06540, PC41400_06545.
  trans-2,3-Dehydroacyl-[acyl-carrier protein] <=> Acyl-[acyl-carrier protein]. Acyl-[acyl-carrier protein] + NAD+ <=> trans-2,3-Dehydroacyl-[acyl-carrier protein] + NADH + H+ (R01403, EC 1.3.1.9). Catalysed by enoyl-[acyl-carrier protein] reductase I: PC41400_27540.
  trans-2,3-Dehydroacyl-[acyl-carrier protein] <=> Acyl-[acyl-carrier protein]. Acyl-[acyl-carrier protein] + NADP+ <=> trans-2,3-Dehydroacyl-[acyl-carrier protein] + NADPH + H+ (R01404, EC 1.3.1.10). Catalysed by enoyl-[acyl-carrier protein] reductase I: PC41400_27540.
  Hexadecanoyl-[acp] + Malonyl-[acyl-carrier protein] => 3-Oxostearoyl-[acp]. Hexadecanoyl-[acp] + Malonyl-[acyl-carrier protein] <=> 3-Oxostearoyl-[acp] + Acyl-carrier protein + CO2 (R07762, EC 2.3.1.179). Catalysed by 3-oxoacyl-[acyl-carrier-protein] synthase II: PC41400_06620, PC41400_13835, fabF.
  3-Oxostearoyl-[acp] <=> (3R)-3-Hydroxyoctadecanoyl-[acyl-carrier protein]. 3-Oxostearoyl-[acp] + NADPH + H+ <=> (3R)-3-Hydroxyoctadecanoyl-[acyl-carrier protein] + NADP+ (R07763, EC 1.1.1.100). Catalysed by 3-oxoacyl-[acyl-carrier protein] reductase: PC41400_01255, PC41400_01385, PC41400_01460, PC41400_06635, PC41400_09525, PC41400_15425, PC41400_15995, PC41400_16095, PC41400_19580, PC41400_21100, PC41400_21895, fabG.
  (3R)-3-Hydroxyoctadecanoyl-[acyl-carrier protein] <=> (2E)-Octadecenoyl-[acp]. (3R)-3-Hydroxyoctadecanoyl-[acyl-carrier protein] <=> (2E)-Octadecenoyl-[acp] + H2O (R07764, EC 2.3.1.-, 4.2.1.-). Catalysed by 3-hydroxyacyl-[acyl-carrier-protein] dehydratase: fabZ, PC41400_06540, PC41400_06545.
  (2E)-Octadecenoyl-[acp] <=> Octadecanoyl-[acyl-carrier protein]. (2E)-Octadecenoyl-[acp] + NADH + H+ <=> Octadecanoyl-[acyl-carrier protein] + NAD+ (R07765, EC 1.3.1.9). Catalysed by enoyl-[acyl-carrier protein] reductase I: PC41400_27540.
  Long-chain fatty acid => Long-chain acyl-CoA. ATP + Long-chain fatty acid + CoA <=> AMP + Diphosphate + Long-chain acyl-CoA (R00390, EC 6.2.1.3). Catalysed by long-chain-fatty-acid---CoA ligase: PC41400_06585, PC41400_07750, PC41400_20860.

Other genes on the map:
  PC41400_06535: acyl carrier protein [K02078]
  PC41400_06640: acyl carrier protein [K02078]
  PC41400_07740: hypothetical protein [K02078]
  PC41400_17040: acyl carrier protein [K02078]
  PC41400_21890: acyl carrier protein [K02078]

Modules complete in this genome:
  beta-Oxidation, acyl-CoA synthesis (M00086)
  Fatty acid biosynthesis, initiation (M00082)
  Fatty acid biosynthesis, elongation (M00083)
